sphingolipid biosynthesis (plants)

Organism: Oryza glaberrima
Source: OglaberrimaCyc enzyme list, placed on PMN pathways by enzyme name (computationally predicted pathway/genome database)

Identifier: PWY-5129
Synonyms: ceramide biosynthesis (plants)
Pathway class: Sphingolipid Biosynthesis
Evidence in the reference record: computational

Summary (from the reference record of this pathway):
General Background Sphingolipids are ubiquitous components of eukaryotic cells. They are composed of a long-chain base (amino alcohol), an amide linked fatty acyl chain, and a polar head. The predominant long-chain bases in plants are C18 amino alcohols, with sphinganine, 4-hydroxysphinganine, and 4-hydroxy-8-sphingenine being the prevalent long-chain bases. Whilst, the prevalent long-chain bases of many mammalian sphingolipids, sphingosine (4-sphingenine), is found only in trace amounts in plants. The predominant fatty acyl chains in plants are alpha-hydroxy fatty acids, with saturated C22 to C26 hydroxy fatty acyl chains, especially 2-hydroxylignoceric acid, are the most common ones. Ceramide (without a polar head group), glucosylceramide, and derivatives of inositolphosphorylceramide are the predominant plant sphingolipids. Sphingomyelin, which has phosphocholine as the polar head group and is the major phosphosphingolipid in animals, has not been detected in plants. On the other hand, yeast contains exclusively inositolphosphorylceramides. Species- and tissue-specific diversity of the long-chain base and fatty acyl chain exists in plant glucosylceramides. In general, seed glucosylceramides are enriched with dihydroxy long-chain bases and C16 to C20 saturated hydroxy fatty acids. In contrast, leaves are enriched with trihydroxy long-chain bases and very long-chain (C20 to C26) saturated and monoenoic hydroxy fatty acids. Monoenoic hydroxyl fatty acids are predominantly found in glucosylceramides from cold hardy crops and Arabidopsis. It is estimated that sphingolipids account for up to 10% of total lipids in plants. Glucosylceramide is the major sphingolipid. It is a significant lipid component of the plant cell plasma and tonoplast. While our knowledge of sphingolipid functions are mainly learned from studies in mammals and yeast, plant sphingolipids are thought to serve as membrane structural components and signal molecules. About This Pathway Two mechanisms were shown for ceramide formation via condensation of a fatty acyl group with the amino group of a long chain base. One utilizes acyl-CoAs and is catalyzed by sphinganine N-acyltransferase, the other uses free fatty acids by ceramide synthase. The sphinganine N-acyltransferase route is most likely the major route in plants. The relative activity of sphinganine N-acyltransferase using acyl-CoA of varying chain length from 16 to 24 carbons parallel the distribution of fatty acyl chains in glucosylceramides from different plant sources. It suggests that sphinganine N-acyltransferase plays a key role in determining the respective acyl chain composition of naturally occurring plant glucosylceramides. Although hydroxylation of the long chain base can occur with free sphinganine, hydroxylation and desaturation of long chain bases, as well as alpha-hydroxylation of fatty acyl chains, occur primarily after the formation of ceramides.

Reactions in order:
1. H+ + L-serine + palmitoyl-CoA => CO2 + 3-dehydrosphinganine + coenzyme A (EC 2.3.1.50; SERINE-C-PALMITOYLTRANSFERASE-RXN)
   enzyme: serine palmitoyltransferase, encoded by ORGLA11G0127200, ORGLA10G0037800, ORGLA03G0104100, ORGLA02G0318300, ORGLA01G0364000, ORGLA01G0364100, ORGLA01G0364200
2. 3-dehydrosphinganine + NADPH + H+ => sphinganine + NADP+ (EC 1.1.1.102; 3-DEHYDROSPHINGANINE-REDUCTASE-RXN)
   no enzyme is linked to this step in the database
3. sphinganine + an acyl-CoA => a dihydroceramide + coenzyme A + H+ (EC 2.3.1.24; RXN-7792)
   no enzyme is linked to this step in the database
4. a dihydroceramide + a sterol 3-glucoside => a β-D-glucosyl-N-acylsphinganine + a sterol (EC 2.4.1; RXN-7801)
   no enzyme is linked to this step in the database
5. UDP-α-D-glucose + a dihydroceramide => a β-D-glucosyl-N-acylsphinganine + UDP + H+ (EC 2.4.1.80; RXN-7793)
   enzyme: Ceramide glucosyltransferase, encoded by ORGLA01G0349500
   follows step 3
6. a β-D-glucosyl-N-acylsphinganine + dioxygen + 2 ferrocytochrome b5 + 2 H+ => a β-D-glucosyl-N-acylsphingosine + 2 ferricytochrome b5 + 2 H2O (EC 1.14.19.17; RXN-11341)
   no enzyme is linked to this step in the database
   follows step 4
7. a dihydroceramide + dioxygen + 2 ferrocytochrome b5 + 2 H+ => a (C18)-phytoceramide + H2O + 2 ferricytochrome b5 (EC 1.14.18.5; RXN-14250)
   enzyme: sphingolipid 4-monooxygenase, encoded by ORGLA07G0179600, ORGLA02G0279200, ORGLA06G0119900, ORGLA06G0076700, ORGLA01G0205800
   follows step 3
8. a (C18)-phytoceramide + dioxygen + 2 ferrocytochrome b5 + 2 H+ => an (8E)-4-hydroxysphing-8-enine ceramide + 2 ferricytochrome b5 + 2 H2O (EC 1.14.19.29; RXN-7798)
   enzyme: ceramide II desaturase, encoded by ORGLA09G0045500
9. a dihydroceramide + ATP => a dihydroceramide 1-phosphate + ADP + H+ (EC 2.7.1.138; RXN-7799)
   enzyme: Ceramide kinase, encoded by ORGLA02G0227600
   follows step 3
10. a dihydroceramide + dioxygen + 2 ferrocytochrome b5 + 2 H+ => a (2'R)-2'-hydroxydihydroceramide + 2 ferricytochrome b5 + H2O (EC 1.14.18.7; RXN-7796)
   no enzyme is linked to this step in the database
   follows step 3
11. a 1-phosphatidyl-1D-myo-inositol + a dihydroceramide => an inositol phosphodihydroceramide + a 1,2-diacyl-sn-glycerol (EC 2.7.1; RXN-7795)
   enzyme: inositolphosphorylceramide synthase, encoded by ORGLA01G0312000, ORGLA05G0162600
   follows step 3
12. sphinganine + ATP => H+ + sphinganine 1-phosphate + ADP (EC 2.7.1.91; SPHINGANINE-KINASE-RXN)
   enzyme: sphinganine kinase, encoded by ORGLA04G0173600, ORGLA08G0025200, ORGLA07G0151700, ORGLA01G0271500, ORGLA01G0273000
   follows step 2
13. sphinganine + dioxygen + 2 ferrocytochrome b5 + 2 H+ => phytosphingosine + H2O + 2 ferricytochrome b5 (EC 1.14.18.5; RXN3O-1380)
   no enzyme is linked to this step in the database
   follows step 2

Genes (22): ORGLA11G0127200, ORGLA10G0037800, ORGLA03G0104100, ORGLA02G0318300, ORGLA01G0364000, ORGLA01G0364100, ORGLA01G0364200, ORGLA01G0349500, ORGLA07G0179600, ORGLA02G0279200, ORGLA06G0119900, ORGLA06G0076700, ORGLA01G0205800, ORGLA09G0045500, ORGLA02G0227600, ORGLA01G0312000, ORGLA05G0162600, ORGLA04G0173600, ORGLA08G0025200, ORGLA07G0151700, ORGLA01G0271500, ORGLA01G0273000
